MapMan bin: Nucleotide metabolism > pyrimidines > salvage pathway
Species: Lolium perenne
Database: MapMan bin assignment (PLAZA 5.0)
Identifier: 6.2.2
Parent bin: Nucleotide metabolism > pyrimidines
Child terms with annotated genes: Nucleotide metabolism > pyrimidines > salvage pathway > uridine/cytidine kinase (UCK) (3); Nucleotide metabolism > pyrimidines > salvage pathway > uracil phosphoribosyltransferase (UPP) (2)

Nucleotide metabolism > pyrimidines > salvage pathway > uridine/cytidine kinase (UCK) (3):
- V3.Lp_chr6_0G7976
- V3.Lp_chr5_0G16084
- V3.Lp_chr7_0.1G4046

Nucleotide metabolism > pyrimidines > salvage pathway > uracil phosphoribosyltransferase (UPP) (2):
- V3.Lp_chr1_0G15114
- V3.Lp_chr1_0G6164
